# Caprolactam degradation - Amycolatopsis coloradensis
KEGG pathway acor00930
Organism: Amycolatopsis coloradensis (Prokaryotes > Bacteria > Actinomycetota > Amycolatopsis)
The steps and any description are KEGG's general ones. This genome's genes are matched to them by orthology.
Only part of this genome's gene assignments is listed here.
Class: Metabolism > Xenobiotics biodegradation and metabolism

Reactions
- epsilon-Caprolactone => 6-Hydroxyhexanoic acid. epsilon-Caprolactone + H2O <=> 6-Hydroxyhexanoic acid (R03751, EC 3.1.1.17). Catalysed by gluconolactonase: LCL61_15935.
